MapMan bin: Vesicle trafficking > Golgi-ER retrograde trafficking > vesicle tethering > DSL1 tethering complex
Species: Aquilegia oxysepala
Database: MapMan bin assignment (PLAZA 5.0)
Identifier: 22.2.3.2
Parent bin: Vesicle trafficking > Golgi-ER retrograde trafficking > vesicle tethering
Child terms with annotated genes: Vesicle trafficking > Golgi-ER retrograde trafficking > vesicle tethering > DSL1 tethering complex > component MAG2 (2); Vesicle trafficking > Golgi-ER retrograde trafficking > vesicle tethering > DSL1 tethering complex > component MIP1 (1); Vesicle trafficking > Golgi-ER retrograde trafficking > vesicle tethering > DSL1 tethering complex > component MIP2 (1); Vesicle trafficking > Golgi-ER retrograde trafficking > vesicle tethering > DSL1 tethering complex > component MIP3 (1)

Vesicle trafficking > Golgi-ER retrograde trafficking > vesicle tethering > DSL1 tethering complex > component MAG2 (2):
Aqoxy3G03338, Aqoxy3G03815

Vesicle trafficking > Golgi-ER retrograde trafficking > vesicle tethering > DSL1 tethering complex > component MIP1 (1):
Aqoxy2G03788

Vesicle trafficking > Golgi-ER retrograde trafficking > vesicle tethering > DSL1 tethering complex > component MIP2 (1):
Aqoxy5G04259

Vesicle trafficking > Golgi-ER retrograde trafficking > vesicle tethering > DSL1 tethering complex > component MIP3 (1):
Aqoxy5G02856
